Disease: blepharospasm
Species: Mus musculus
Database: Rat Genome Database disease ontology annotations
Description: A focal dystonia that is characterized by the involuntary, forcible contraction of the muscles controlling eye blinks.
Identifier: DOID:529
Synonyms: blepharospasms
Parent terms: is a focal dystonia; is a eyelid disease
Child terms with annotated genes: Parkinson's disease 15 (1); Benign Essential Blepharospasm (1)
Evidence codes: ISO sequence orthology

Genes annotated directly (3):
- Drd5 (dopamine receptor D5): ISO from CTD PMID:11781417; ISO PMID:11781417
- Adss1 (adenylosuccinate synthase 1): ISO from ClinVar PMID:25741868
- Atp13a2 (ATPase type 13A2): ISO from ClinVar PMID:25741868

Further genes annotated to more specific terms (1):
Fbxo7
